Organism: Kineosphaera limosa NBRC 100340. Proteins placed by automatic annotation (unreviewed entries).

Sub-pathway: L-homocysteine from S-adenosyl-L-homocysteine
Step 1 of 1: adenosylhomocysteinase (EC 3.13.2.1). Genes: ahcY (KILIM_067_00030, K6WZ76)
  S-adenosyl-L-homocysteine + H2O = L-homocysteine + adenosine [RHEA:21708]

Pathway: L-homocysteine biosynthesis (amino-acid biosynthesis) in Kineosphaera limosa NBRC 100340.
